Organism: Synechocystis PCC 6803, genome GCF_000009725.1 (Cyanobacteriota); 4 of 12 orthologous groups of one pathway present.

- RlmL, 23S rRNA G2445 N2-methylase RlmL (COG0116; EC 2.1.1.173): SGL_RS13955 (WP_010873520.1, 384 aa)
- RlmN, 23S rRNA A2503 and tRNA A37 adenine C2-methylase RlmN (COG0820; EC 2.1.1.192): SGL_RS15750 (WP_010873870.1, 350 aa)
- RluA, 23S rRNA- or tRNA-specific pseudouridine synthase RluA (COG0564; EC 5.4.99.28;EC 5.4.99.29): SGL_RS04000 (WP_020861436.1, 317 aa), SGL_RS11530 (WP_010873061.1, 327 aa)
- MrnC, 23S rRNA maturation mini-RNase III (COG1939; EC 3.1.26.-): SGL_RS11435 (WP_010873042.1, 143 aa)
Not found in this genome: RlmE (COG0293), RlmF (COG3129), RlmH (COG1576), RlmJ (COG2961), RlmK (COG1092), RlmM (COG2933), RlhA (COG0826), YhaM (COG3481)

Pathway or system: 23S rRNA modification.
